# Phenylalanine metabolism - Chitinimonas arctica
KEGG pathway cari00360
Organism: Chitinimonas arctica (Prokaryotes > Bacteria > Betaproteobacteria > Chitinimonas)
Genes are placed on KEGG's reference pathway by orthology. The organism may not use every step.
Class: Metabolism > Amino acid metabolism

Reactions:
Phenylacetyl-CoA => 2-(1,2-Epoxy-1,2-dihydrophenyl)acetyl-CoA. Phenylacetyl-CoA + Oxygen + NADPH + H+ <=> 2-(1,2-Epoxy-1,2-dihydrophenyl)acetyl-CoA + H2O + NADP+ (R09838, EC 1.14.13.149). Catalysed by ring-1,2-phenylacetyl-CoA epoxidase subunit PaaD: FNU76_01780.
(3S)-3-Hydroxyadipyl-CoA => 3-Oxoadipyl-CoA. (3S)-3-Hydroxyadipyl-CoA + NAD+ <=> 3-Oxoadipyl-CoA + NADH + H+ (R06941, EC 1.1.1.157). Catalysed by 3-hydroxybutyryl-CoA dehydrogenase: FNU76_21655.
Phenylacetyl-CoA => Phenylglyoxylyl-CoA. Phenylacetyl-CoA + H2O + 2 Quinone <=> Phenylglyoxylyl-CoA + 2 Hydroquinone (R07222, EC 1.17.5.1). Catalysed by phenylacetyl-CoA:acceptor oxidoreductase accessory protein: fdhD (FNU76_15275).
Phenylglyoxylyl-CoA => alpha-Oxo-benzeneacetic acid. Phenylglyoxylyl-CoA + H2O <=> alpha-Oxo-benzeneacetic acid + CoA (R07294, EC 3.1.2.25). Catalysed by phenylacetyl-CoA:acceptor oxidoreductase accessory protein: fdhD.
Phenylpyruvate <=> L-Phenylalanine. L-Phenylalanine + 2-Oxoglutarate <=> Phenylpyruvate + L-Glutamate (R00694, EC 2.6.1.1, 2.6.1.9). Catalysed by aspartate aminotransferase: FNU76_16710; aspartate aminotransferase: FNU76_04530; histidinol-phosphate aminotransferase: FNU76_09005.
D-Phenylalanine => Phenylpyruvate. D-Phenylalanine + H2O + Quinone <=> Phenylpyruvate + Ammonia + Hydroquinone (R01374, EC 1.4.5.1). Catalysed by D-amino-acid dehydrogenase: FNU76_20995, FNU76_21710.
Phenylpyruvate => 2-Hydroxyphenylacetate. Phenylpyruvate + Oxygen <=> 2-Hydroxyphenylacetate + CO2 (R01372, EC 1.13.11.27). Catalysed by 4-hydroxyphenylpyruvate dioxygenase: hppD (FNU76_18280).
D-Phenylalanine <=> Phenylpyruvate. D-Phenylalanine + 2-Oxoglutarate <=> Phenylpyruvate + D-Glutamate (R01582, EC 2.6.1.21). Catalysed by D-alanine transaminase: FNU76_06870.
2-Phenylacetamide => Phenylacetic acid. 2-Phenylacetamide + H2O <=> Phenylacetic acid + Ammonia (R02540, EC 3.5.1.4). Catalysed by amidase: FNU76_23710.
L-Phenylalanine => Phenethylamine. L-Phenylalanine <=> Phenethylamine + CO2 (R00699, EC 4.1.1.28). Catalysed by aromatic-L-amino-acid/L-tryptophan decarboxylase: FNU76_12475.
L-Phenylalanine => L-Tyrosine. Tetrahydrobiopterin + L-Phenylalanine + Oxygen <=> Dihydrobiopterin + L-Tyrosine + H2O (R01795, EC 1.14.16.1). Catalysed by phenylalanine-4-hydroxylase: FNU76_18275.
